# Peptidoglycan biosynthesis - Arcticibacterium luteifluviistationis
KEGG pathway als00550
Organism: Arcticibacterium luteifluviistationis (Prokaryotes > Bacteria > Bacteroidota > Arcticibacterium)
The steps and any description are KEGG's general ones. This genome's genes are matched to them by orthology.
Class: Metabolism > Glycan biosynthesis and metabolism

[Reactions]
  UDP-N-acetyl-alpha-D-glucosamine => UDP-N-acetyl-3-(1-carboxyvinyl)-D-glucosamine. Phosphoenolpyruvate + UDP-N-acetyl-alpha-D-glucosamine <=> UDP-N-acetyl-3-(1-carboxyvinyl)-D-glucosamine + Orthophosphate (R00660, EC 2.5.1.7). Catalysed by UDP-N-acetylglucosamine 1-carboxyvinyltransferase: murA (DJ013_12640).
  UDP-N-acetyl-3-(1-carboxyvinyl)-D-glucosamine => UDP-N-acetylmuramate. UDP-N-acetylmuramate + NAD+ <=> UDP-N-acetyl-3-(1-carboxyvinyl)-D-glucosamine + NADH + H+ (R03191, EC 1.3.1.98). Catalysed by UDP-N-acetylmuramate dehydrogenase: DJ013_15855.
  UDP-N-acetylmuramoyl-L-alanyl-gamma-D-glutamyl-L-lysine + D-Alanyl-D-alanine => UDPMurNAc(oyl-L-Ala-D-gamma-Glu-L-Lys-D-Ala-D-Ala). ATP + UDP-N-acetylmuramoyl-L-alanyl-gamma-D-glutamyl-L-lysine + D-Alanyl-D-alanine <=> ADP + Orthophosphate + UDPMurNAc(oyl-L-Ala-D-gamma-Glu-L-Lys-D-Ala-D-Ala) (R04573, EC 6.3.2.10). Catalysed by Alr-MurF fusion protein: DJ013_13490; UDP-N-acetylmuramoyl-tripeptide--D-alanyl-D-alanine ligase: DJ013_17995.
  UDPMurNAc(oyl-L-Ala-D-gamma-Glu-L-Lys-D-Ala-D-Ala) + di-trans,poly-cis-Undecaprenyl phosphate => MurAc(oyl-L-Ala-D-gamma-Glu-L-Lys-D-Ala-D-Ala)-diphospho-undecaprenol. UDPMurNAc(oyl-L-Ala-D-gamma-Glu-L-Lys-D-Ala-D-Ala) + di-trans,poly-cis-Undecaprenyl phosphate <=> UMP + MurAc(oyl-L-Ala-D-gamma-Glu-L-Lys-D-Ala-D-Ala)-diphospho-undecaprenol (R05629, EC 2.7.8.13). Catalysed by phospho-N-acetylmuramoyl-pentapeptide-transferase: DJ013_17210.
  MurAc(oyl-L-Ala-D-gamma-Glu-L-Lys-D-Ala-D-Ala)-diphospho-undecaprenol => Undecaprenyl-diphospho-N-acetylmuramoyl-(N-acetylglucosamine)-L-alanyl-gamma-D-glutamyl-L-lysyl-D-alanyl-D-alanine. MurAc(oyl-L-Ala-D-gamma-Glu-L-Lys-D-Ala-D-Ala)-diphospho-undecaprenol + UDP-N-acetyl-alpha-D-glucosamine <=> Undecaprenyl-diphospho-N-acetylmuramoyl-(N-acetylglucosamine)-L-alanyl-gamma-D-glutamyl-L-lysyl-D-alanyl-D-alanine + UDP (R05662, EC 2.4.1.227). Catalysed by UDP-N-acetylglucosamine--N-acetylmuramyl-(pentapeptide) pyrophosphoryl-undecaprenol N-acetylglucosamine transferase: murG (DJ013_18640).
  UDP-N-acetylmuramoyl-L-alanyl-D-glutamate => UDP-N-acetylmuramoyl-L-alanyl-gamma-D-glutamyl-meso-2,6-diaminopimelate. ATP + UDP-N-acetylmuramoyl-L-alanyl-D-glutamate + meso-2,6-Diaminoheptanedioate <=> ADP + Orthophosphate + UDP-N-acetylmuramoyl-L-alanyl-gamma-D-glutamyl-meso-2,6-diaminopimelate (R02788, EC 6.3.2.13). Catalysed by UDP-N-acetylmuramoyl-L-alanyl-D-glutamate--2,6-diaminopimelate ligase: DJ013_17905.
  UDP-N-acetylmuramoyl-L-alanyl-gamma-D-glutamyl-meso-2,6-diaminopimelate + D-Alanyl-D-alanine => UDP-N-acetylmuramoyl-L-alanyl-D-glutamyl-6-carboxy-L-lysyl-D-alanyl-D-alanine. ATP + UDP-N-acetylmuramoyl-L-alanyl-gamma-D-glutamyl-meso-2,6-diaminopimelate + D-Alanyl-D-alanine <=> ADP + Orthophosphate + UDP-N-acetylmuramoyl-L-alanyl-D-glutamyl-6-carboxy-L-lysyl-D-alanyl-D-alanine (R04617, EC 6.3.2.10). Catalysed by Alr-MurF fusion protein: DJ013_13490; UDP-N-acetylmuramoyl-tripeptide--D-alanyl-D-alanine ligase: DJ013_17995.
  UDP-N-acetylmuramoyl-L-alanyl-D-glutamyl-6-carboxy-L-lysyl-D-alanyl-D-alanine + di-trans,poly-cis-Undecaprenyl phosphate => Undecaprenyl-diphospho-N-acetylmuramoyl-L-alanyl-D-glutamyl-meso-2,6-diaminopimeloyl-D-alanyl-D-alanine. UDP-N-acetylmuramoyl-L-alanyl-D-glutamyl-6-carboxy-L-lysyl-D-alanyl-D-alanine + di-trans,poly-cis-Undecaprenyl phosphate <=> UMP + Undecaprenyl-diphospho-N-acetylmuramoyl-L-alanyl-D-glutamyl-meso-2,6-diaminopimeloyl-D-alanyl-D-alanine (R05630, EC 2.7.8.13). Catalysed by phospho-N-acetylmuramoyl-pentapeptide-transferase: DJ013_17210.
  Undecaprenyl-diphospho-N-acetylmuramoyl-L-alanyl-D-glutamyl-meso-2,6-diaminopimeloyl-D-alanyl-D-alanine => Undecaprenyl-diphospho-N-acetylmuramoyl-(N-acetylglucosamine)-L-alanyl-D-glutamyl-meso-2,6-diaminopimeloyl-D-alanyl-D-alanine. Undecaprenyl-diphospho-N-acetylmuramoyl-L-alanyl-D-glutamyl-meso-2,6-diaminopimeloyl-D-alanyl-D-alanine + UDP-N-acetyl-alpha-D-glucosamine <=> Undecaprenyl-diphospho-N-acetylmuramoyl-(N-acetylglucosamine)-L-alanyl-D-glutamyl-meso-2,6-diaminopimeloyl-D-alanyl-D-alanine + UDP (R05032, EC 2.4.1.227). Catalysed by UDP-N-acetylglucosamine--N-acetylmuramyl-(pentapeptide) pyrophosphoryl-undecaprenol N-acetylglucosamine transferase: murG.
  UDP-N-acetyl-3-(1-carboxyvinyl)-D-glucosamine => UDP-N-acetylmuramate. UDP-N-acetylmuramate + NADP+ <=> UDP-N-acetyl-3-(1-carboxyvinyl)-D-glucosamine + NADPH + H+ (R03192, EC 1.3.1.98). Catalysed by UDP-N-acetylmuramate dehydrogenase: DJ013_15855.
  D-Alanine <=> D-Alanyl-D-alanine. ATP + 2 D-Alanine <=> ADP + Orthophosphate + D-Alanyl-D-alanine (R01150, EC 6.3.2.4). Catalysed by D-alanine-D-alanine ligase: DJ013_19555.
  trans,trans-Farnesyl diphosphate => di-trans,poly-cis-Undecaprenyl diphosphate. trans,trans-Farnesyl diphosphate + 8 Isopentenyl diphosphate <=> di-trans,poly-cis-Undecaprenyl diphosphate + 8 Diphosphate (R06447, EC 2.5.1.31). Catalysed by undecaprenyl diphosphate synthase: DJ013_12475.
  di-trans,poly-cis-Undecaprenyl diphosphate => di-trans,poly-cis-Undecaprenyl phosphate. di-trans,poly-cis-Undecaprenyl diphosphate + H2O <=> di-trans,poly-cis-Undecaprenyl phosphate + Orthophosphate (R05627, EC 3.6.1.27). Catalysed by undecaprenyl-diphosphatase: DJ013_03765; undecaprenyl-diphosphatase: DJ013_05335.

[Other genes on the map]
  DJ013_15685: hypothetical protein [K03587; EC 3.4.16.4]
  DJ013_18645: cell cycle protein [K03588; EC 2.4.99.28]
  DJ013_00035: monofunctional biosynthetic peptidoglycan transglycosylase [K03814; EC 2.4.99.28]
  DJ013_06195: transglycosylase [K05366; EC 2.4.99.28, 3.4.16.4]
  DJ013_11630: transglycosylase [K05366; EC 2.4.99.28, 3.4.16.4]
  DJ013_00245: peptidoglycan glycosyltransferase [K05515; EC 3.4.16.4]
  dacB (DJ013_10985): D-alanyl-D-alanine carboxypeptidase/D-alanyl-D-alanine-endopeptidase [K07259; EC 3.4.16.4, 3.4.21.-]
  DJ013_15670: hypothetical protein [K07259; EC 3.4.16.4, 3.4.21.-]
